Thiamine diphosphate biosynthesis in Neisseria cinerea

Class: Cofactor biosynthesis. Proteins placed by automatic annotation (unreviewed entries).

Sub-pathway: thiamine phosphate from 4-amino-2-methyl-5-diphosphomethylpyrimidine and 4-methyl-5-(2-phosphoethyl)-thiazole
Step 1 of 1: thiamine phosphate synthase (EC 2.5.1.3). Genes: thiE (I6G28_01530, A0A7T3ESV6)
  2-(2-carboxy-4-methylthiazol-5-yl)ethyl phosphate + 4-amino-2-methyl-5-(diphosphooxymethyl)pyrimidine + 2 H(+) = thiamine phosphate + CO2 + diphosphate [RHEA:47848]
  4-methyl-5-(2-phosphooxyethyl)-thiazole + 4-amino-2-methyl-5-(diphosphooxymethyl)pyrimidine + H(+) = thiamine phosphate + diphosphate [RHEA:22328]
  2-[(2R,5Z)-2-carboxy-4-methylthiazol-5(2H)-ylidene]ethyl phosphate + 4-amino-2-methyl-5-(diphosphooxymethyl)pyrimidine + 2 H(+) = thiamine phosphate + CO2 + diphosphate [RHEA:47844]

Sub-pathway: thiamine diphosphate from thiamine phosphate
Step 1 of 1: thiamine-phosphate kinase (EC 2.7.4.16). Genes: thiL (I6G28_08060, A0A7T3ETB2)
  thiamine phosphate + ATP = thiamine diphosphate + ADP [RHEA:15913]

Not placed at a step:
Member: phosphomethylpyrimidine synthase (EC 4.1.99.17). Genes: thiC (I6G28_01700, A0A7T3BMB1)
  5-amino-1-(5-phospho-beta-D-ribosyl)imidazole + S-adenosyl-L-methionine = 4-amino-2-methyl-5-(phosphooxymethyl)pyrimidine + CO + 5'-deoxyadenosine + formate + L-methionine + 3 H(+) [RHEA:24840]
Member: thiazole synthase (EC 2.8.1.10). Genes: thiG (I6G28_01515, A0A7T3EUX2)
  [ThiS sulfur-carrier protein]-C-terminal-Gly-aminoethanethioate + 2-iminoacetate + 1-deoxy-D-xylulose 5-phosphate = [ThiS sulfur-carrier protein]-C-terminal Gly-Gly + 2-[(2R,5Z)-2-carboxy-4-methylthiazol-5(2H)-ylidene]ethyl phosphate + 2 H2O + H(+) [RHEA:26297]
Other members. Genes: thiD (I6G28_03070, A0A7T3BMP2)
